Sulfur metabolism - Anguilla anguilla (European eel)
KEGG pathway aang00920
Organism: Anguilla anguilla (European eel) (Eukaryotes > Animals > Fishes > other Teleostei)
The steps and any description are KEGG's general ones. This genome's genes are matched to them by orthology.
Class: Metabolism > Energy metabolism

## Reactions
  Sulfate <=> Adenylyl sulfate. ATP + Sulfate <=> Diphosphate + Adenylyl sulfate (R00529, EC 2.7.7.4). Catalysed by 3'-phosphoadenosine 5'-phosphosulfate synthase: papss2b (118220704), papss1 (118227699).
  Adenylyl sulfate => 3'-Phosphoadenylyl sulfate. ATP + Adenylyl sulfate <=> ADP + 3'-Phosphoadenylyl sulfate (R00509, EC 2.7.1.25). Catalysed by 3'-phosphoadenosine 5'-phosphosulfate synthase: papss2b, papss1.
  3'-Phosphoadenylyl sulfate => Adenylyl sulfate. 3'-Phosphoadenylyl sulfate + H2O <=> Adenylyl sulfate + Orthophosphate (R00508, EC 3.1.3.7). Catalysed by 3'(2'), 5'-bisphosphate nucleotidase: bpnt1 (118228833); Golgi-resident PAP phosphatase: 118226230, 118233032.
  Sulfite => Sulfate. Sulfite + Oxygen + H2O <=> Sulfate + Hydrogen peroxide (R00533, EC 1.8.3.1). Catalysed by sulfite oxidase: suox (118210507).
  Hydrogen sulfide => S-Sulfanylglutathione. Hydrogen sulfide + Glutathione + Quinone <=> S-Sulfanylglutathione + Hydroquinone (R11929, EC 1.8.5.8). Catalysed by eukaryotic sulfide quinone oxidoreductase: sqor (118215461).
  S-Sulfanylglutathione => Sulfite. S-Sulfanylglutathione + Oxygen + H2O <=> Glutathione + Sulfite (R08678, EC 1.13.11.18). Catalysed by sulfur dioxygenase: ethe1 (118227045).
  Methanethiol => Hydrogen sulfide. Methanethiol + Oxygen + H2O <=> Hydrogen sulfide + Formaldehyde + Hydrogen peroxide (R01851, EC 1.8.3.4). Catalysed by methanethiol oxidase: selenbp1 (118214046).
  Thiosulfate => Sulfite. Thiosulfate + Cyanide ion <=> Sulfite + Thiocyanate (R01931, EC 2.8.1.1). Catalysed by thiosulfate/3-mercaptopyruvate sulfurtransferase: 118216284, 118216714.
